Organism: Hathewaya histolytica. Proteins placed by automatic annotation (unreviewed entries).

Member: tRNA-guanosine(34) preQ1 transglycosylase (EC 2.4.2.29). Genes: tgt (NCTC503_01962, A0A4U9RK60)
  7-aminomethyl-7-carbaguanine + guanosine(34) in tRNA = 7-aminomethyl-7-carbaguanosine(34) in tRNA + guanine [RHEA:24104]
Member: S-adenosylmethionine:tRNA ribosyltransferase-isomerase (EC 2.4.99.17). Genes: queA (NCTC503_01963, A0A4U9RKR1)
  7-aminomethyl-7-carbaguanosine(34) in tRNA + S-adenosyl-L-methionine = epoxyqueuosine(34) in tRNA + adenine + L-methionine + 2 H(+) [RHEA:32155]

Pathway: tRNA-queuosine biosynthesis (trna modification) in Hathewaya histolytica.
